Folate biosynthesis - Robiginitalea insularis IMCC44478
KEGG pathway ris00790
Organism: Robiginitalea insularis IMCC44478
Derived from the reference map by orthology, which does not show that the pathway is active here.
Only part of this genome's gene assignments is listed here.
Class: Metabolism > Metabolism of cofactors and vitamins

## Reactions
- GTP => 2,5-Diamino-6-(5-phospho-D-ribosylamino)pyrimidin-4(3H)-one. GTP + 4 H2O <=> Formate + 2,5-Diamino-6-(5-phospho-D-ribosylamino)pyrimidin-4(3H)-one + 2 Orthophosphate (R00425, EC 3.5.4.25). Catalysed by 3,4-dihydroxy 2-butanone 4-phosphate synthase / GTP cyclohydrolase II: ribB (ACT6NV_13090).
